Cofactor and Prosthetic Group Biosynthesis in Wheat blue dwarf phytoplasma
Subsystem of EMBL GEMs Wheat blue dwarf phytoplasma, a genome-scale metabolic model of Wheat blue dwarf phytoplasma. It holds 24 reactions and 5 genes.
The model file names no subsystems; reactions are grouped by the subsystem or pathway that their identifiers have in BiGG, VMH, KEGG or MetaCyc, so a group may be only a fragment of its pathway.

- 7,8-Dihydrofolate + H+ + NADPH ⇌ NADP+ + 5,6,7,8-Tetrahydrofolate in the cytosol. Dihydrofolate reductase (EC 1.5.1.3), encoded by WP_024563595.1.
- ATP + GTP → AMP + Guanosine 3'-diphosphate 5'-triphosphate + H+ in the cytosol. GTP diphosphokinase (EC 2.7.6.5), encoded by WP_024563335.1.
- Guanosine 3'-diphosphate 5'-triphosphate + H2O → GTP + Diphosphate in the cytosol. Guanosine 3'-diphosphate 5'-triphosphate 3'-diphosphatase (EC 3.1.7.2), no gene assigned.
- Isopentenyl diphosphate ⇌ Dimethylallyl diphosphate in the cytosol. Isopentenyl-diphosphate D-isomerase (EC 5.3.3.2), no gene assigned.
- Dimethylallyl diphosphate + Isopentenyl diphosphate → Geranyl diphosphate + Diphosphate in the cytosol. Dimethylallyltranstransferase (EC 2.5.1.1), no gene assigned.
- Geranyl diphosphate + Isopentenyl diphosphate → Farnesyl diphosphate + Diphosphate in the cytosol. Geranyltranstransferase (EC 2.5.1.10), no gene assigned.
- Farnesyl diphosphate + 5 Isopentenyl diphosphate → All-trans-Octaprenyl diphosphate + 5 Diphosphate in the cytosol. Octaprenyl pyrophosphate synthase (EC 2.5.1.90), no gene assigned.
- 1,4-Dihydroxy-2-naphthoate + All-trans-Octaprenyl diphosphate → 2-Demethylmenaquinone 8 + CO2 + H+ + Diphosphate in the cytosol. 1,4-dihydroxy-2-naphthoate octaprenyltransferase, no gene assigned.
- 2-Demethylmenaquinone 8 + S-Adenosyl-L-methionine → S-Adenosyl-L-homocysteine + H+ + Menaquinone 8 in the cytosol. S-adenosylmethione:2-demethylmenaquinone methyltransferase, no gene assigned.
- H2O + NAD+ → AMP + 2 H+ + NMN in the cytosol. NAD diphosphatase (EC 3.6.1.9), encoded by WP_024563564.1.
- ATP + H+ + NMN → NAD+ + Diphosphate in the cytosol. Nicotinamide-nucleotide adenylyltransferase (EC 2.7.7.18), no gene assigned.
- H2O + NMN → H+ + Nicotinamide + Alpha-D-Ribose 5-phosphate in the cytosol. NMN nucleosidase (EC 3.2.2.14), no gene assigned.
- H2O + Nicotinamide → Nicotinate + Ammonium in the cytosol. Nicotinamidase (EC 3.5.1.19), no gene assigned.
- ATP + NAD+ → ADP + H+ + NADP+ in the cytosol. NAD kinase (EC 2.7.1.23), no gene assigned.
- ATP + Deamino-NAD+ + Ammonium → AMP + H+ + NAD+ + Diphosphate in the cytosol. NAD synthase (nh3) (EC 6.3.1.5), encoded by WP_024563333.1.
- O-Succinylbenzoyl-CoA → CoA + 1,4-Dihydroxy-2-naphthoate in the cytosol. Naphthoate synthase (EC 4.1.3.36), no gene assigned.
- ATP + Pyridoxal → ADP + H+ + Pyridoxal 5'-phosphate in the cytosol. Pyridoxal kinase (EC 2.7.1.35), no gene assigned.
- D-Alanine + Pyridoxal 5'-phosphate → Pyridoxamine 5'-phosphate + Pyruvate in the cytosol. D-alanine transaminase, encoded by WP_024563708.1.
- H2O + O2 + Pyridoxamine 5'-phosphate → Hydrogen peroxide + Ammonium + Pyridoxal 5'-phosphate in the cytosol. Pyridoxamine 5'-phosphate oxidase (EC 1.4.3.5), no gene assigned.
- L-Alanine + Pyridoxal 5'-phosphate → Pyridoxamine 5'-phosphate + Pyruvate in the cytosol. Alanine transaminase, encoded by WP_024563708.1.
- ATP + Riboflavin → ADP + FMN + H+ in the cytosol. Riboflavin kinase (EC 2.7.1.26), no gene assigned.
- ATP + FMN + H+ → FAD + Diphosphate in the cytosol. FMN adenylyltransferase (EC 2.7.7.2), no gene assigned.
- ATP + Thiamin → ADP + H+ + Thiamin monophosphate in the cytosol. Thiamine kinase (EC 2.7.1.89), no gene assigned.
- ATP + Thiamin monophosphate → ADP + Thiamine diphosphate in the cytosol. Thiamine-phosphate kinase (EC 2.7.4.16), no gene assigned.

Genes: WP_024563708.1, WP_024563595.1, WP_024563335.1, WP_024563564.1, WP_024563333.1